One subsystem of AGORA2 Acinetobacter haemolyticus ATCC 19194, a genome-scale metabolic model of Acinetobacter haemolyticus ATCC 19194, version 2.01: 141 reactions and 116 genes.

1. Demand for ATP, Cytosolic
   ATP + H2O → ADP + H+ + phosphate  (cytosol)

2. DNA replication
   → DNA replication  (cytosol)
   Genes: (HMPREF0015_RS04955 or WP_004638160.1 or HMPREF0015_RS05335) and HMPREF0015_RS03280 and unknown gene and HMPREF0015_RS04685 and (HMPREF0015_RS15200 or HMPREF0015_RS05340 or WP_004638246.1) and HMPREF0015_RS09520 and HMPREF0015_RS04795 and (HMPREF0015_RS00995 or DS737_RS04800) and unknown genes and (HMPREF0015_RS00980 or gyrB) and HMPREF0015_RS04800 and HMPREF0015_RS03665 and (WP_004640164.1 or HMPREF0015_RS11790) and unknown genes and HMPREF0015_RS02905 and HMPREF0015_RS09215 and (HMPREF0015_RS07865 or HMPREF0015_RS00750) and HMPREF0015_RS15555 and HMPREF0015_RS00990 and unknown gene and HMPREF0015_RS01975

3. Protein biosynthesis
   → Protein biosynthesis  (cytosol)
   Genes: HMPREF0015_RS12185 and HMPREF0015_RS03325 and HMPREF0015_RS14075 and HMPREF0015_RS11190 and HMPREF0015_RS01000 and HMPREF0015_RS14065 and HMPREF0015_RS12735 and HMPREF0015_RS14050 and HMPREF0015_RS14090 and HMPREF0015_RS04035 and HMPREF0015_RS14100 and unknown gene and HMPREF0015_RS14600 and HMPREF0015_RS01685 and HMPREF0015_RS13540 and HMPREF0015_RS04040 and HMPREF0015_RS09720 and (HMPREF0015_RS00895 or WP_004637290.1) and HMPREF0015_RS14025 and HMPREF0015_RS12375 and HMPREF0015_RS14085 and HMPREF0015_RS14115 and HMPREF0015_RS05065 and HMPREF0015_RS04100 and HMPREF0015_RS13470 and unknown gene and HMPREF0015_RS06735 and HMPREF0015_RS14060 and HMPREF0015_RS14140 and HMPREF0015_RS12400 and HMPREF0015_RS02475 and HMPREF0015_RS06475 and HMPREF0015_RS03675 and HMPREF0015_RS14120 and HMPREF0015_RS06740 and HMPREF0015_RS14105 and HMPREF0015_RS13535 and HMPREF0015_RS14110 and HMPREF0015_RS02480 and (HMPREF0015_RS02485 or HMPREF0015_RS11220) and HMPREF0015_RS14375 and HMPREF0015_RS04000 and HMPREF0015_RS06645 and HMPREF0015_RS04065 and HMPREF0015_RS05070 and HMPREF0015_RS14845 and HMPREF0015_RS04560 and HMPREF0015_RS04830 and HMPREF0015_RS14080 and HMPREF0015_RS06730 and HMPREF0015_RS03330 and HMPREF0015_RS01195 and HMPREF0015_RS14095 and HMPREF0015_RS00940 and HMPREF0015_RS04060 and HMPREF0015_RS14130 and HMPREF0015_RS12395 and HMPREF0015_RS14135 and HMPREF0015_RS14015 and HMPREF0015_RS12740 and HMPREF0015_RS11250 and HMPREF0015_RS10985 and HMPREF0015_RS13335 and HMPREF0015_RS14055 and HMPREF0015_RS14030 and HMPREF0015_RS14125 and HMPREF0015_RS14380 and HMPREF0015_RS02865 and HMPREF0015_RS12730 and HMPREF0015_RS14585 and HMPREF0015_RS14145 and HMPREF0015_RS14040 and HMPREF0015_RS12465 and HMPREF0015_RS14070 and (HMPREF0015_RS10370 or HMPREF0015_RS03055) and HMPREF0015_RS14035 and HMPREF0015_RS14150

4. RNA transcription
   → RNA transcription  (cytosol)
   Genes: (rnc or HMPREF0015_RS11415) and unknown gene and (rnpA or HMPREF0015_RS01005) and HMPREF0015_RS14020 and HMPREF0015_RS14590 and (rpoD or HMPREF0015_RS12320) and HMPREF0015_RS02495 and HMPREF0015_RS06485 and HMPREF0015_RS02490 and unknown gene and HMPREF0015_RS03535 and HMPREF0015_RS02710 and unknown gene

Boundary reactions, cytosol, leaves the system: 4-Hydroxy-benzyl alcohol; 5-deoxyribose; S-Adenosyl-4-methylthio-2-oxobutanoate; Sodium; Biotin; 5-Deoxyadenosine; KDO(2)-lipid IV(A) with laurate; [ThiS protein].

Boundary reactions, extracellular space, both ways: 4-Aminobutanoate; 7-Aminoclonazepam; L-cysteate(1-); Acetate; Acetaldehyde; N-acetyl-D-glucosamine; 2-Oxoglutarate; D-alanine; L-alanine; L-alanyl-L-aspartate; L-alanyl-L-glutamine; L-alanyl-L-glutamate; L-alanylglycine; L-alanyl-L-histidine; L-alanyl-L-leucine; L-alanyl-L-threonine; 7-Amino Nitrozepam; Arbutin; L-arginine; L-asparagine; L-aspartate; butanesulfonate; calcium(2+); Cadmium; L-cysteinylglycine; Chloramphenicol; Choline; Chloride; Carbon dioxide; Co2+; Cu2+; Clonazepam; 2-deoxy-D-ribose; Ethanolamine; ethanesulfonate; Ethanol; Fe2+; Fe3+; Ferrichrome; D-Fructose; Fumarate; galactitol; D-Glucosamine; glycolaldehyde; D-glucose; L-glutamate; Glycine; Glycyl-L-asparagine; Glycyl-L-aspartate; glycine betaine; Glycerol; Gly-Cys; Glycyl-L-glutamine; Glycyl-L-glutamate; Glycylleucine; Glycyl-L-methionine; Glycylphenylalanine; Glycylproline; Glycyl-L-tyrosine; proton; Water; Hexadecanoate (n-C16:0); hexanesulfonate; Hg2+; L-histidine; Hypoxanthine; L-isoleucine; Isethionic acid; potassium; L-leucine; L-lysine; L-malate; Maltose; D-Mannose; methanol; D-Methionine; L-methionine; L-methionyl-L-alanine; L-methionine-R-sulfoxide; L-Methionine Sulfoxide; magnesium; Mn2+; D-Mannitol; 3-(n-Morpholino)Propanesulfonic Acid; Menaquinone 8; methanesulfonate; Sodium; Nitrosochloramphenicol; Ammonium; NMN; Nitrite; Nitrate; Nitrazepam, Benzalin, Neozepam; O2; octadecanoate (n-C18:0); oxalate(2-); Lead; L-phenylalanine; Protoheme; hydrogenphosphate; Pimelate; (R)-Pantothenate; Diphosphate; L-proline; R406; R788 (Fostamatinib); D-ribose; Salicin; D-glucitol; D-serine; L-serine; sulfate; Spermidine; Succinate; Sucrose; sulfoacetate; Taurine; Trehalose; L-tryptophan; thiosulfate(2-); tetradecanoate (n-C14:0); L-tyrosine; uracil; L-valine; Xanthine; Zinc.

Boundary reactions, cytosol, both ways: Produced biomass; Sulfur; Thiocarboxy-[ThiS protein].

Subsystem: Exchange/demand reaction